Cornified envelope formation - Leishmania orientalis
KEGG pathway loi04382
Organism: Leishmania orientalis (Eukaryotes > Protists > Euglenozoa > Kinetoplasts)
Derived from the reference map by orthology, which does not show that the pathway is active here.
Class: Organismal Systems > Development and regeneration

[Genes]
* LSCM4_01101 (92357100): serine palmitoyltransferase [K00654; EC 2.3.1.50]
* LSCM4_01211 (92357207): serine palmitoyltransferase [K00654; EC 2.3.1.50]
* LSCM4_06144 (92362003): serine/threonine-protein phosphatase 2A regulatory subunit A [K03456]
* LSCM4_04484 (92360402): serine/threonine-protein phosphatase 2A catalytic subunit [K04382; EC 3.1.3.16]
* LSCM4_07991 (92363801): serine/threonine-protein phosphatase 2A catalytic subunit [K04382; EC 3.1.3.16]
* LSCM4_01212 (92357208): 3-dehydrosphinganine reductase [K04708; EC 1.1.1.102]
* LSCM4_02788 (92358742): elongation of very long chain fatty acids protein 4 [K10249; EC 2.3.1.199]
* LSCM4_03639 (92359570): serine/threonine-protein phosphatase 2A regulatory subunit B'' [K11583]
* LSCM4_06910 (92362754): serine/threonine-protein phosphatase 2A regulatory subunit B'' [K11583]
